One subsystem of EMBL GEMs Jannaschia helgolandensis DSM 14858, a genome-scale metabolic model of Jannaschia helgolandensis DSM 14858: 62 reactions and 56 genes.
The model file names no subsystems; reactions are grouped by the subsystem or pathway that their identifiers have in BiGG, VMH, KEGG or MetaCyc, so a group may be only a fragment of its pathway.

1. 2 Phosphoglycolate transport inout via proton symport
   H+ [extracellular space] + 2-Phosphoglycolate [extracellular space] ⇌ 2-Phosphoglycolate [cytosol] + H+ [cytosol]

2. 3  AMP transport inout via proton symport
   3'-AMP [extracellular space] + H+ [extracellular space] ⇌ H+ [cytosol] + 3'-AMP [cytosol]

3. 3  CMP transport in via proton symport
   3'-cmp [extracellular space] + H+ [extracellular space] ⇌ H+ [cytosol] + 3'-cmp [cytosol]

4. Guanosine 3  phsophate transport inout via proton symport
   3'-GMP [extracellular space] + H+ [extracellular space] ⇌ H+ [cytosol] + 3'-GMP [cytosol]

5. 3  UMP transport in via proton symport
   3'-UMP [extracellular space] + H+ [extracellular space] ⇌ H+ [cytosol] + 3'-UMP [cytosol]

6. L asparagine reversible transport via proton symport
   L-Asparagine [extracellular space] + H+ [extracellular space] ⇌ L-Asparagine [cytosol] + H+ [cytosol]

7. Calcium efflux  via ABC system, EC 3.6.3, 3.6.3.8
   ATP [cytosol] + Calcium [cytosol] + H2O [cytosol] → ADP [cytosol] + H+ [cytosol] + Phosphate [cytosol] + Calcium [extracellular space]
   Genes: BMY38_RS12870

8. Cadmium transport out via ABC system, EC 3.6.3.46
   ATP [cytosol] + Cadmium [cytosol] + H2O [cytosol] → ADP [cytosol] + H+ [cytosol] + Phosphate [cytosol] + Cadmium [extracellular space]
   Genes: BMY38_RS12900

9. Cadminum transport out via antiport
   Cadmium [cytosol] + H+ [extracellular space] + Potassium [extracellular space] → H+ [cytosol] + Potassium [cytosol] + Cadmium [extracellular space]
   Genes: BMY38_RS08685

10. Choline sulfate transport in via ABC system
   ATP [cytosol] + H2O [cytosol] + Choline sulfate [extracellular space] → ADP [cytosol] + H+ [cytosol] + Phosphate [cytosol] + Choline sulfate [cytosol]

11. Citrate transport in via Ni complex
   Citrate [extracellular space] + H+ [extracellular space] + Nickel [extracellular space] → Citrate [cytosol] + H+ [cytosol] + Nickel [cytosol]

12. Citrate transport in via Co complex
   Citrate [extracellular space] + Co2+ [extracellular space] + H+ [extracellular space] → Citrate [cytosol] + Co2+ [cytosol] + H+ [cytosol]

13. COAt
   CoA [extracellular space] ⇌ CoA [cytosol]

14. Copper export via ATPase, EC 3.6.3.4
   ATP [cytosol] + Cu2+ [cytosol] + H2O [cytosol] → ADP [cytosol] + H+ [cytosol] + Phosphate [cytosol] + Cu2+ [extracellular space]
   Genes: BMY38_RS03240 or WP_092762044.1

15. Diacetyl transport out via proton antiport
   H+ [extracellular space] + Diacetyl [cytosol] → H+ [cytosol] + Diacetyl [extracellular space]

16. D-alanine transport via proton symport
   D-Alanine [extracellular space] + H+ [extracellular space] ⇌ D-Alanine [cytosol] + H+ [cytosol]
   Genes: BMY38_RS04915

17. Dodecanoate transport via proton symport
   Dodecanoate (n-C12:0) [periplasm] + H+ [periplasm] → Dodecanoate (n-C12:0) [cytosol] + H+ [cytosol]
   Genes: BMY38_RS14425

18. Dextrin transport in via proton symport
   H+ [extracellular space] + Dextrin [extracellular space] → H+ [cytosol] + Dextrin [cytosol]

19. D-serine transport via proton symport
   H+ [extracellular space] + D-Serine [extracellular space] ⇌ H+ [cytosol] + D-Serine [cytosol]
   Genes: BMY38_RS04915

20. 1-deoxy-d-xyluose transport
   1-deoxy-D-xylulose [extracellular space] ⇌ 1-deoxy-D-xylulose [periplasm]

21. Iron (II) transport via ABC system
   ATP [cytosol] + H2O [cytosol] + Fe2+ [extracellular space] → ADP [cytosol] + Fe2+ [cytosol] + H+ [cytosol] + Phosphate [cytosol]
   Genes: obgE

22. D-fructose transport via PEP:Pyr PTS
   Phosphoenolpyruvate [cytosol] + D-Fructose [extracellular space] → D-Fructose 1-phosphate [cytosol] + Pyruvate [cytosol]
   Genes: BMY38_RS02440 or (BMY38_RS02440 and ptsP and BMY38_RS06955)

23. Glucose 1 phosphate transport via phosphate antiport
   2 Phosphate [cytosol] + D-Glucose 1-phosphate [extracellular space] → D-Glucose 1-phosphate [cytosol] + 2 Phosphate [extracellular space]

24. D-galactose transport via ABC system, EC 3.6.3.17
   ATP [cytosol] + H2O [cytosol] + D-Galactose [extracellular space] → ADP [cytosol] + D-Galactose [cytosol] + H+ [cytosol] + Phosphate [cytosol]
   Genes: BMY38_RS17550 or (BMY38_RS00915 and BMY38_RS17550 and BMY38_RS17555)

25. D-galactonate transport via proton symport, reversible
   D-Galactonate [extracellular space] + H+ [extracellular space] ⇌ D-Galactonate [cytosol] + H+ [cytosol]

26. Galactarate transport in via proton symport
   H+ [extracellular space] + D Galactarate [extracellular space] → H+ [cytosol] + D Galactarate [cytosol]

27. D-glucose transport via ABC system, EC 3.6.3.17
   ATP [cytosol] + H2O [cytosol] + D-Glucose [extracellular space] → ADP [cytosol] + D-Glucose [cytosol] + H+ [cytosol] + Phosphate [cytosol]
   Genes: BMY38_RS05235 and BMY38_RS13305 and BMY38_RS15860

28. L-glutamine transport via ABC system, EC 3.6.3.21
   ATP [cytosol] + H2O [cytosol] + L-Glutamine [extracellular space] → ADP [cytosol] + L-Glutamine [cytosol] + H+ [cytosol] + Phosphate [cytosol]
   Genes: BMY38_RS04815 and WP_092761207.1 and phnC

29. L-glutamate transport via ABC system, EC 3.6.3.21
   ATP [cytosol] + H2O [cytosol] + L-Glutamate [extracellular space] → ADP [cytosol] + L-Glutamate [cytosol] + H+ [cytosol] + Phosphate [cytosol]
   Genes: WP_092761207.1 and phnC

30. Glycine transport via ABC system
   ATP [cytosol] + H2O [cytosol] + Glycine [periplasm] → ADP [cytosol] + Glycine [cytosol] + H+ [cytosol] + Phosphate [cytosol]
   Genes: BMY38_RS15325 and BMY38_RS15330 and BMY38_RS15335 and BMY38_RS15340

31. Glycine betaine transport via proton symport, reversible
   Glycine betaine [extracellular space] + H+ [extracellular space] ⇌ Glycine betaine [cytosol] + H+ [cytosol]
   Genes: BMY38_RS00165

32. Mercury transport
   Hg2+ [extracellular space] ⇌ Hg2+ [cytosol]
   Genes: BMY38_RS03245

33. Inositol transport in via proton symport
   H+ [extracellular space] + Myo-Inositol [extracellular space] ⇌ H+ [cytosol] + Myo-Inositol [cytosol]

34. Lactose transport via PEP:Pyr PTS
   Phosphoenolpyruvate [cytosol] + Lactose [extracellular space] → Pyruvate [cytosol] + Lactose-6-phosphate [cytosol]

35. L lysine transport out via proton antiport reversible
   L-Lysine [cytosol] + H+ [extracellular space] → H+ [cytosol] + L-Lysine [extracellular space]
   Genes: BMY38_RS01010

36. D malate transport in via proton symport
   H+ [extracellular space] + D-Malate [extracellular space] → H+ [cytosol] + D-Malate [cytosol]

37. Maltose transport via ABC system, EC 3.6.3.19
   ATP [cytosol] + H2O [cytosol] + Maltose [extracellular space] → ADP [cytosol] + H+ [cytosol] + Maltose [cytosol] + Phosphate [cytosol]
   Genes: BMY38_RS05235 and BMY38_RS13305 and BMY38_RS15860

38. MALTHPabc
   ATP [cytosol] + H2O [cytosol] + Maltoheptaose [extracellular space] → ADP [cytosol] + H+ [cytosol] + Maltoheptaose [cytosol] + Phosphate [cytosol]
   Genes: BMY38_RS05235 and BMY38_RS13305 and BMY38_RS15860

39. Magnesium transport in/out via permease (no H+)
   Magnesium [extracellular space] → Magnesium [cytosol]
   Genes: mgtE or BMY38_RS15110

40. Manganese transport in via proton symport
   H+ [extracellular space] + Mn2+ [extracellular space] → H+ [cytosol] + Mn2+ [cytosol]
   Genes: BMY38_RS10045

41. Ammonia ireversible transport (periplasm)
   H+ [periplasm] + Ammonium [periplasm] → H+ [cytosol] + Ammonium [cytosol]
   Genes: BMY38_RS01100

42. O-antigen unit (O5) translocase
   H+ [periplasm] + Undecaprenyl diphosphate galactose-rhamnose-mannose-abequose-acetyl [cytosol] → H+ [cytosol] + Undecaprenyl diphosphate galactose-rhamnose-mannose-abequose-acetyl [periplasm]

43. O-antigen unit (O5) translocase
   Undecaprenyl diphosphate galactose-rhamnose-mannose-abequose-acetyl [periplasm] → Undecaprenyl diphosphate galactose-rhamnose-mannose-abequose-acetyl [extracellular space]

44. Pdima translocase
   Phthiocerol dimycocerosate A (Mtb) [cytosol] → Phthiocerol dimycocerosate A (Mtb) [extracellular space]

45. Phosphate transport via ABC system, EC 3.6.3.27
   ATP [cytosol] + H2O [cytosol] + Phosphate [extracellular space] → ADP [cytosol] + H+ [cytosol] + 2 Phosphate [cytosol]
   Genes: pstB or (pstB and pstA and pstC and BMY38_RS07380)

46. Putrescine transport via ABC system, EC 3.6.3.31
   ATP [cytosol] + H2O [cytosol] + Putrescine [extracellular space] → ADP [cytosol] + H+ [cytosol] + Phosphate [cytosol] + Putrescine [cytosol]
   Genes: BMY38_RS11680 and BMY38_RS13885 and BMY38_RS13895 and BMY38_RS13900

47. Raffinose transport in via proton symport
   H+ [extracellular space] + Raffinose [extracellular space] → H+ [cytosol] + Raffinose [cytosol]

48. D-ribose transport via ABC system, EC 3.6.3.17
   ATP [cytosol] + H2O [cytosol] + D-Ribose [extracellular space] → ADP [cytosol] + H+ [cytosol] + Phosphate [cytosol] + D-Ribose [cytosol]
   Genes: BMY38_RS05235 and BMY38_RS13305 and BMY38_RS15860

49. Sulfate transport in via proton symport
   H+ [extracellular space] + Sulfate [extracellular space] → H+ [cytosol] + Sulfate [cytosol]
   Genes: WP_092760470.1 or BMY38_RS13355

50. Spermidine transport via ABC system, EC 3.6.3.31
   ATP [cytosol] + H2O [cytosol] + Spermidine [extracellular space] → ADP [cytosol] + H+ [cytosol] + Phosphate [cytosol] + Spermidine [cytosol]
   Genes: BMY38_RS11680 and BMY38_RS13885 and BMY38_RS13895 and BMY38_RS13900

51. Sulfur diffusion
   Sulfur [extracellular space] ⇌ Sulfur [cytosol]
   Genes: none (spontaneous)

52. Sucrose ABC transporter (periplasm)
   ATP [cytosol] + H2O [cytosol] + Sucrose [periplasm] → ADP [cytosol] + H+ [cytosol] + Phosphate [cytosol] + Sucrose [cytosol]
   Genes: BMY38_RS07225 and BMY38_RS07230 and BMY38_RS07235 and BMY38_RS13315

53. Sulfate transport via ABC system, EC 3.6.3.25
   ATP [cytosol] + H2O [cytosol] + Sulfate [extracellular space] → ADP [cytosol] + H+ [cytosol] + Phosphate [cytosol] + Sulfate [cytosol]
   Genes: BMY38_RS13355

54. Tartrate/succinate antiporter
   Succinate [cytosol] + L-tartrate [extracellular space] ⇌ L-tartrate [cytosol] + Succinate [extracellular space]

55. Taurine transport via ABC system, EC 3.6.3.36
   ATP [cytosol] + H2O [cytosol] + Taurine [extracellular space] → ADP [cytosol] + H+ [cytosol] + Phosphate [cytosol] + Taurine [cytosol]
   Genes: BMY38_RS07620 and BMY38_RS07625 and BMY38_RS07630

56. Thiamine transport via ABC system
   ATP [cytosol] + H2O [cytosol] + Thiamin [extracellular space] → ADP [cytosol] + H+ [cytosol] + Phosphate [cytosol] + Thiamin [cytosol]
   Genes: BMY38_RS02645 and BMY38_RS02650 and BMY38_RS02655

57. Trehalose  transport via ABC system
   ATP [cytosol] + H2O [cytosol] + Trehalose [extracellular space] → ADP [cytosol] + H+ [cytosol] + Phosphate [cytosol] + Trehalose [cytosol]
   Genes: BMY38_RS05235 and BMY38_RS13305 and BMY38_RS15860

58. Thiosulfate transport via ABC system, EC 3.6.3.25
   ATP [cytosol] + H2O [cytosol] + Thiosulfate [extracellular space] → ADP [cytosol] + H+ [cytosol] + Phosphate [cytosol] + Thiosulfate [cytosol]
   Genes: BMY38_RS13355

59. Tetradecanoate transport via proton symport
   H+ [periplasm] + Tetradecanoate (n-C14:0) [periplasm] → H+ [cytosol] + Tetradecanoate (n-C14:0) [cytosol]
   Genes: BMY38_RS14425

60. Xanthine transport in via proton symport
   H+ [extracellular space] + Xanthine [extracellular space] → H+ [cytosol] + Xanthine [cytosol]
   Genes: BMY38_RS10880

61. D-xylose transport via ABC system
   ATP [cytosol] + H2O [cytosol] + D-Xylose [extracellular space] → ADP [cytosol] + H+ [cytosol] + Phosphate [cytosol] + D-Xylose [cytosol]
   Genes: (BMY38_RS00915 and BMY38_RS00925 and BMY38_RS17555) or (BMY38_RS03280 and WP_092761147.1 and BMY38_RS09080) or (BMY38_RS05235 and BMY38_RS13305 and BMY38_RS15860)

62. Zinc transport out via antiport
   Zinc [cytosol] + H+ [extracellular space] + Potassium [extracellular space] → H+ [cytosol] + Potassium [cytosol] + Zinc [extracellular space]
   Genes: BMY38_RS08685

Subsystem: Transport